A KEGG organism pathway
Organism: Actinobacillus arthritidis (Prokaryotes > Bacteria > other Gammaproteobacteria > Actinobacillus)
Derived from the reference map by orthology, which does not show that the pathway is active here.

[Reactions]
* L-Alanine <=> D-Alanine (R00401, EC 5.1.1.1). Catalysed by alanine racemase: alr (NYR89_05660).
* D-Alanine => D-Alanyl-D-alanine. ATP + 2 D-Alanine <=> ADP + Orthophosphate + D-Alanyl-D-alanine (R01150, EC 6.3.2.4). Catalysed by D-alanine-D-alanine ligase: NYR89_06860.
* LL-2,6-Diaminoheptanedioate <=> meso-2,6-Diaminoheptanedioate (R02735, EC 5.1.1.7). Catalysed by diaminopimelate epimerase: dapF (NYR89_09660).

This pathway is D-Amino acid metabolism - Actinobacillus arthritidis.
KEGG pathway aart00470
Class: Metabolism > Metabolism of other amino acids
